Mureine biosynthesis in Radiobacillus deserti TKL69

Genome GCF_007301515.1 (Bacilli); 11 of 11 orthologous groups present.

- MurA, UDP-N-acetylglucosamine enolpyruvyl transferase (COG0766; EC 2.5.1.7): FN924_RS16590 (WP_143896397.1, 426 aa), FN924_RS16780 (WP_143896463.1, 428 aa)
- MurB, UDP-N-acetylmuramate dehydrogenase (COG0812; 1.3.1.98): FN924_RS02040 (WP_143897088.1, 304 aa)
- MurC, UDP-N-acetylmuramate-alanine ligase (COG0773; EC 6.3.2.8): FN924_RS12300 (WP_143894910.1, 436 aa)
- MurD, UDP-N-acetylmuramoylalanine-D-glutamate ligase (COG0771; EC 6.3.2.9): FN924_RS07875 (WP_143893326.1, 449 aa)
- MurE, UDP-N-acetylmuramyl tripeptide synthase (COG0769; EC 6.3.2.13): FN924_RS07860 (WP_228409626.1, 494 aa)
- MurF, UDP-N-acetylmuramyl pentapeptide synthase (COG0770; EC 6.3.2.10): FN924_RS07865 (WP_143893323.1, 452 aa)
- Rfe, UDP-N-acetylmuramyl pentapeptide phosphotransferase/UDP-N-acetylglucosamine-1-phosphate transferase (COG0472; EC 2.7.8.13): FN924_RS07870 (WP_143893324.1, 328 aa), FN924_RS16355 (WP_143896308.1, 361 aa), FN924_RS16360 (WP_143896310.1, 350 aa)
- MurG, UDP-N-acetylglucosamine:LPS N-acetylglucosamine transferase (COG0707; EC 2.4.1.227): FN924_RS05185 (WP_143892397.1, 356 aa), FN924_RS07170 (WP_143893074.1, 379 aa), FN924_RS19290 (WP_228409600.1, 171 aa)
- MurI, Glutamate racemase (COG0796; EC 5.1.1.3): FN924_RS11655 (WP_143894666.1, 273 aa)
- DdlA, D-alanine-D-alanine ligase (COG1181; EC 6.3.2.4): FN924_RS01960 (WP_143891830.1, 366 aa)
- Alr, Alanine racemase (COG0787; EC 5.1.1.1): FN924_RS02345 (WP_143891900.1, 372 aa)
